Organism: Brassica napus. Proteins placed by automatic annotation (unreviewed entries).

Sub-pathway: AMP from adenine
Step 1 of 1: adenine phosphoribosyltransferase (EC 2.4.2.7). Genes: Q7XJC2, BnaC03g57700D (GSBRNA2T00050068001, A0A078FI81), BnaA09g27900D (GSBRNA2T00038366001, A0A078GR38), BnaCnng20130D (GSBRNA2T00098282001, A0A078IJ84), BnaC05g51080D (GSBRNA2T00017961001, A0A078J017), BnaCnng33750D (GSBRNA2T00025128001, A0A078J6H8), BnaCnng53700D (GSBRNA2T00059596001, A0A078JL13)
  AMP + diphosphate = 5-phospho-alpha-D-ribose 1-diphosphate + adenine [RHEA:16609]

Sub-pathway: AMP from adenosine
Step 1 of 1: adenosine kinase (EC 2.7.1.20). Genes: BnaCnng02900D (GSBRNA2T00032296001, A0A078FBL4), BnaA03g00830D (GSBRNA2T00049270001, A0A078FE18), BnaC01g38960D (GSBRNA2T00018625001, A0A078G6W9), BnaA01g32050D (GSBRNA2T00072862001, A0A078HVC4), BnaC02g03230D (GSBRNA2T00080015001, A0A078I479)
  adenosine + ATP = AMP + ADP + H(+) [RHEA:20824]

Pathway: AMP biosynthesis via salvage pathway (purine metabolism) in Brassica napus.
